L-leucine degradation in Aspergillus campestris IBT 28561

Class: Amino-acid degradation. Proteins placed by automatic annotation (unreviewed entries).

Sub-pathway: (S)-3-hydroxy-3-methylglutaryl-CoA from 3-isovaleryl-CoA
Step 2 of 3: methylcrotonoyl-CoA carboxylase (EC 6.4.1.4). Genes: P168DRAFT_249102 (A0A2I1D8Z3), P168DRAFT_247930 (A0A2I1DHS6)
  3-methylbut-2-enoyl-CoA + hydrogencarbonate + ATP = 3-methyl-(2E)-glutaconyl-CoA + ADP + phosphate + H(+) [RHEA:13589]

Not placed at a step:
Member: propionyl-CoA carboxylase (EC 6.4.1.3). Genes: P168DRAFT_248864 (A0A2I1D8H1)
  propanoyl-CoA + hydrogencarbonate + ATP = (S)-methylmalonyl-CoA + ADP + phosphate + H(+) [RHEA:23720]
  butanoyl-CoA + hydrogencarbonate + ATP = (2S)-ethylmalonyl-CoA + ADP + phosphate + H(+) [RHEA:59520]
